Transport, Outer Membrane in Mobilibacterium timonense Marseille P3194
Subsystem of EMBL GEMs Mobilibacterium timonense Marseille P3194, a genome-scale metabolic model of Mobilibacterium timonense Marseille P3194. It holds 8 reactions.
The model file names no subsystems; reactions are grouped by the subsystem or pathway that their identifiers have in BiGG, VMH, KEGG or MetaCyc, so a group may be only a fragment of its pathway.

1. Ketogluconate transport via diffusion  extracellular to periplasm (2DHGLCNtex)
   2-Dehydro-D-gluconate [extracellular space] <-> 2-Dehydro-D-gluconate [periplasm]

2. 3-methylbutanoic acid transport via diffusion (extracellular to periplasm) (3MBtex)
   3-Methylbutanoic acid [extracellular space] <-> 3-Methylbutanoic acid [periplasm]

3. 3OXOADPt LPAREN ex RPAREN (3OXOADPt_ex)
   3-Oxoadipate [extracellular space] <-> 3-Oxoadipate [periplasm]

4. Butanol transport via diffusion (extracellular to periplasm) (BTOHtex)
   Butanol [extracellular space] <-> Butanol [periplasm]

5. Fe-enterobactin transport via ton system (extracellular) (FEENTERtonex)
   Fe-enterobactin [extracellular space] + H+ [periplasm] -> H+ [cytosol] + Fe-enterobactin [periplasm]

6. 4-hydroxyphenylacetate transport via diffusion (extracellular to periplasm) (HPAtex)
   4-Hydroxyphenylacetate [extracellular space] <-> 4-Hydroxyphenylacetate [periplasm]

7. Protoheme transport irreversible out via diffusion (periplasm to extracellular) (PHEMEtiex)
   Protoheme [periplasm] -> Protoheme [extracellular space]

8. Salmochelin S4 Fe III transport via ton system extracellular (SALCHS4FEtonex)
   H+ [periplasm] + Salmochelin-S4-Fe-III [extracellular space] -> H+ [cytosol] + Salmochelin-S4-Fe-III [periplasm]